One subsystem of AGORA2 Staphylococcus intermedius NCTC 11048, a genome-scale metabolic model of Staphylococcus intermedius NCTC 11048, version 2.01: 9 reactions and 7 genes.

1. D-Fructose 1-Phosphate D-Glyceraldehyde-3-Phosphate-Lyase, EC 4.1.2.13
   D-Fructose 1-phosphate <-> Dihydroxyacetone phosphate + D-Glyceraldehyde  (cytosol)
   Genes: SINT_RS11695

2. L-fucose isomerase, EC 5.3.1.25
   L-fucose <-> L-fuculose  (cytosol)
   Genes: SINT_RS00185

3. Hexokinase (D-Mannose:ATP), EC 2.7.1.1, 2.7.1.7
   ATP + D-Mannose -> ADP + H+ + D-Mannose 6-phosphate  (cytosol)

4. Mannose-6-Phosphate Isomerase, EC 5.3.1.8
   D-Mannose 6-phosphate <-> D-Fructose 6-phosphate  (cytosol)
   Genes: SINT_RS13205

5. mannitol-1-phosphate 5-dehydrogenase, EC 1.1.1.17
   D-Mannitol 1-phosphate + NAD+ <-> D-Fructose 6-phosphate + H+ + NADH  (cytosol)
   Genes: SINT_RS06605

6. sorbitol-6-phosphate dehydrogenase, EC 1.1.1.140
   NAD+ + D-Sorbitol 6-phosphate <-> D-Fructose 6-phosphate + H+ + NADH  (cytosol)
   Genes: SINT_RS08660

7. Phosphomannomutase, EC 5.4.2.8
   D-Mannose 1-phosphate <-> D-Mannose 6-phosphate  (cytosol)
   Genes: SINT_RS01630

8. Hexokinase (D-Fructose:ATP), EC 2.7.1.1, 2.7.1.4
   ATP + D-Fructose -> ADP + D-Fructose 6-phosphate + H+  (cytosol)

9. rhamnulokinase, EC 2.7.1.5
   ATP + L-Rhamnulose -> ADP + H+ + L-Rhamnulose 1-phosphate  (cytosol)
   Genes: SINT_RS00190

Subsystem: Fructose and mannose metabolism